PRR18
Organism: Homo sapiens
Evidence: text mining, prediction, high-throughput screens or automatic expansion of pathway diagrams; not curated as such by hand
Identifier: Q8N4B5
Protein name: Proline-rich protein 18

Text-mined or predicted regulation:
Transcription factors without a cited paper, each regulates transcription of PRR18: CTCF, EGR1, FOXA1, FOXP1, STAT1, TFAP2C [PAZAR, DoRothEA confidence D]